Valine, leucine and isoleucine biosynthesis - Micromonas pusilla
KEGG pathway mpp00290
Organism: Micromonas pusilla (Eukaryotes > Plants > Green algae > Mamiellophyceae)
Genes are placed on KEGG's reference pathway by orthology. The organism may not use every step.
Class: Metabolism > Amino acid metabolism

[Valine/isoleucine biosynthesis, pyruvate => valine / 2-oxobutanoate => isoleucine (module M00019, complete in this genome)]
Step 1: Pyruvate => (S)-2-Acetolactate. (S)-2-Acetolactate + CO2 <=> 2 Pyruvate (R00226, EC 2.2.1.6). Catalysed by acetolactate synthase I/II/III large subunit: JGI:MicpuC2_36361 (MICPUCDRAFT_36361), JGI:MicpuC2_59390 (MICPUCDRAFT_59390); acetolactate synthase I/III small subunit: JGI:MicpuC2_50997 (MICPUCDRAFT_50997).
Step 2: (S)-2-Acetolactate <=> 3-Hydroxy-3-methyl-2-oxobutanoic acid (R05071, EC 1.1.1.86). Catalysed by ketol-acid reductoisomerase: JGI:MicpuC2_49717 (MICPUCDRAFT_49717).
Step 3: 3-Hydroxy-3-methyl-2-oxobutanoic acid <=> (R)-2,3-Dihydroxy-3-methylbutanoate. (R)-2,3-Dihydroxy-3-methylbutanoate + NADP+ <=> 3-Hydroxy-3-methyl-2-oxobutanoic acid + NADPH + H+ (R04440, EC 1.1.1.86). Catalysed by ketol-acid reductoisomerase: JGI:MicpuC2_49717.
Alternative to steps 2-3: (S)-2-Acetolactate => (R)-2,3-Dihydroxy-3-methylbutanoate. (R)-2,3-Dihydroxy-3-methylbutanoate + NADP+ <=> (S)-2-Acetolactate + NADPH + H+ (R04439, EC 1.1.1.86). Catalysed by ketol-acid reductoisomerase: JGI:MicpuC2_49717.
Step 4: (R)-2,3-Dihydroxy-3-methylbutanoate => 3-Methyl-2-oxobutanoic acid. (R)-2,3-Dihydroxy-3-methylbutanoate <=> 3-Methyl-2-oxobutanoic acid + H2O (R04441, EC 4.2.1.9). Catalysed by dihydroxy-acid dehydratase: JGI:MicpuC2_12265 (MICPUCDRAFT_12265).
Step 5: 3-Methyl-2-oxobutanoic acid => L-Valine. L-Valine + 2-Oxoglutarate <=> 3-Methyl-2-oxobutanoic acid + L-Glutamate (R01214, EC 2.6.1.42). Catalysed by branched-chain amino acid aminotransferase: JGI:MicpuC2_47963 (MICPUCDRAFT_47963), JGI:MicpuC2_49600 (MICPUCDRAFT_49600).
Step 6: New starting compound: 2-Oxobutanoate => (S)-2-Aceto-2-hydroxybutanoate. Pyruvate + 2-Oxobutanoate <=> (S)-2-Aceto-2-hydroxybutanoate + CO2 (R08648, EC 2.2.1.6). Catalysed by acetolactate synthase I/II/III large subunit: JGI:MicpuC2_36361, JGI:MicpuC2_59390; acetolactate synthase I/III small subunit: JGI:MicpuC2_50997.
Step 7: (S)-2-Aceto-2-hydroxybutanoate <=> (R)-3-Hydroxy-3-methyl-2-oxopentanoate (R05069, EC 1.1.1.86). Catalysed by ketol-acid reductoisomerase: JGI:MicpuC2_49717.
Step 8: (R)-3-Hydroxy-3-methyl-2-oxopentanoate <=> (R)-2,3-Dihydroxy-3-methylpentanoate. (R)-2,3-Dihydroxy-3-methylpentanoate + NADP+ <=> (R)-3-Hydroxy-3-methyl-2-oxopentanoate + NADPH + H+ (R05068, EC 1.1.1.86). Catalysed by ketol-acid reductoisomerase: JGI:MicpuC2_49717.
Step 9: (R)-2,3-Dihydroxy-3-methylpentanoate => (S)-3-Methyl-2-oxopentanoic acid. (R)-2,3-Dihydroxy-3-methylpentanoate <=> (S)-3-Methyl-2-oxopentanoic acid + H2O (R05070, EC 4.2.1.9). Catalysed by dihydroxy-acid dehydratase: JGI:MicpuC2_12265.
Step 10: (S)-3-Methyl-2-oxopentanoic acid => L-Isoleucine. L-Isoleucine + 2-Oxoglutarate <=> (S)-3-Methyl-2-oxopentanoic acid + L-Glutamate (R02199, EC 2.6.1.42). Catalysed by branched-chain amino acid aminotransferase: JGI:MicpuC2_47963, JGI:MicpuC2_49600.

[Leucine biosynthesis, 2-oxoisovalerate => 2-oxoisocaproate (module M00432, complete in this genome)]
Step 1: 3-Methyl-2-oxobutanoic acid + Acetyl-CoA => alpha-Isopropylmalate. alpha-Isopropylmalate + CoA <=> Acetyl-CoA + 3-Methyl-2-oxobutanoic acid + H2O (R01213, EC 2.3.3.13). Catalysed by 2-isopropylmalate synthase: JGI:MicpuC2_36068 (MICPUCDRAFT_36068), JGI:MicpuC2_47814 (MICPUCDRAFT_47814).
Step 2: alpha-Isopropylmalate <=> (2R,3S)-3-Isopropylmalate. alpha-Isopropylmalate <=> 2-Isopropylmaleate + H2O (R03968, EC 4.2.1.33). Catalysed by 3-isopropylmalate dehydratase: JGI:MicpuC2_31575 (MICPUCDRAFT_31575). Then: (2R,3S)-3-Isopropylmalate <=> 2-Isopropylmaleate + H2O (R04001, EC 4.2.1.33). Catalysed by 3-isopropylmalate dehydratase: JGI:MicpuC2_31575.
Step 3: (2R,3S)-3-Isopropylmalate => 4-Methyl-2-oxopentanoate. (2R,3S)-3-Isopropylmalate + NAD+ <=> (2S)-2-Isopropyl-3-oxosuccinate + NADH + H+ (R04426, EC 1.1.1.85). Catalysed by 3-isopropylmalate dehydrogenase: JGI:MicpuC2_34079 (MICPUCDRAFT_34079). Then: 4-Methyl-2-oxopentanoate + CO2 <=> (2S)-2-Isopropyl-3-oxosuccinate (R01652). Non-enzymatic.

[Further reactions]
L-Threonine => 2-Oxobutanoate. L-Threonine <=> 2-Oxobutanoate + Ammonia (R00996, EC 4.3.1.19). Catalysed by threonine dehydratase: JGI:MicpuC2_14650 (MICPUCDRAFT_14650), JGI:MicpuC2_63278 (MICPUCDRAFT_63278); L-serine/L-threonine ammonia-lyase: JGI:MicpuC2_56717 (MICPUCDRAFT_56717).
D-erythro-3-Methylmalate => 2-Oxobutanoate. 2-Oxobutanoate + CO2 + NADH + H+ <=> D-erythro-3-Methylmalate + NAD+ (R00994, EC 1.1.1.85). Catalysed by 3-isopropylmalate dehydrogenase: JGI:MicpuC2_34079.
L-Leucine <=> 4-Methyl-2-oxopentanoate. L-Leucine + 2-Oxoglutarate <=> 4-Methyl-2-oxopentanoate + L-Glutamate (R01090, EC 2.6.1.42). Catalysed by branched-chain amino acid aminotransferase: JGI:MicpuC2_47963, JGI:MicpuC2_49600.

[Compounds on the reference map, across all species]
Pyruvate; Acetyl-CoA; 2-Oxobutanoate; L-Leucine; 3-Methyl-2-oxobutanoic acid; L-Valine; L-Threonine; 4-Methyl-2-oxopentanoate; L-Isoleucine; (S)-3-Methyl-2-oxopentanoic acid; 2-Methylmaleate; alpha-Isopropylmalate; (R)-2-Methylmalate; 2-Isopropylmaleate; 3-Hydroxy-3-methyl-2-oxobutanoic acid; (2S)-2-Isopropyl-3-oxosuccinate; (R)-2,3-Dihydroxy-3-methylbutanoate; (2R,3S)-3-Isopropylmalate; (S)-2-Aceto-2-hydroxybutanoate; (R)-2,3-Dihydroxy-3-methylpentanoate; (S)-2-Acetolactate; D-erythro-3-Methylmalate; (R)-3-Hydroxy-3-methyl-2-oxopentanoate

[Modules complete in this genome]
Valine/isoleucine biosynthesis, pyruvate => valine / 2-oxobutanoate => isoleucine (M00019)
Isoleucine biosynthesis, threonine => 2-oxobutanoate => isoleucine (M00570)
Leucine biosynthesis, 2-oxoisovalerate => 2-oxoisocaproate (M00432)

[Related pathways]
Glycine, serine and threonine metabolism; Valine, leucine and isoleucine degradation; Pyruvate metabolism
